# Amino acid metabolism > biosynthesis > glutamate family > glutamate-derived amino acids > ornithine > N2-acetylornithine:glutamate acetyltransferase

Organism: Lolium perenne
Source: MapMan bin assignment (PLAZA 5.0)

Genes assigned to this bin (1):
- V3.Lp_chr4_0G19222

Identifier: 4.1.1.1.1.5
Parent bin: Amino acid metabolism > biosynthesis > glutamate family > glutamate-derived amino acids > ornithine
